# Starch and sucrose metabolism - Dietzia lutea
KEGG pathway dlu00500
Organism: Dietzia lutea (Prokaryotes > Bacteria > Actinomycetota > Dietzia)
The steps and any description are KEGG's general ones. This genome's genes are matched to them by orthology.
Class: Metabolism > Carbohydrate metabolism

[Trehalose biosynthesis, D-glucose-1P => trehalose (module M00565, partly present)]
(1) D-Glucose 1-phosphate => ADP-glucose. ATP + D-Glucose 1-phosphate <=> Diphosphate + ADP-glucose (R00948, EC 2.7.7.27). Catalysed by glucose-1-phosphate adenylyltransferase: A6035_09600, A6035_09725.
(2) ADP-glucose => Amylose. Reaction R02421. No gene is listed for this step.
(3) Amylose <=> Starch (R02110, EC 2.4.1.18). Catalysed by 1,4-alpha-glucan branching enzyme: A6035_09320.
(4) Starch => Maltodextrin. Starch + n H2O <=> (n+1) Maltodextrin (R11261, EC 3.2.1.68). Catalysed by isoamylase: A6035_06605.
(5) Maltodextrin <=> 1-alpha-D-[(1->4)-alpha-D-Glucosyl](n-1)-alpha-D-glucopyranoside (R01824, EC 5.4.99.15). Catalysed by (1->4)-alpha-D-glucan 1-alpha-D-glucosylmutase: A6035_06600.
(6) 1-alpha-D-[(1->4)-alpha-D-Glucosyl](n-1)-alpha-D-glucopyranoside => alpha,alpha-Trehalose. 1-alpha-D-[(1->4)-alpha-D-Glucosyl](n-1)-alpha-D-glucopyranoside + H2O <=> alpha,alpha-Trehalose + Maltodextrin (R11256, EC 3.2.1.141). Catalysed by maltooligosyltrehalose trehalohydrolase: A6035_06570.

[Further reactions]
- D-Glucose 1-phosphate => UDP-glucose. UTP + D-Glucose 1-phosphate <=> Diphosphate + UDP-glucose (R00289, EC 2.7.7.9). Catalysed by UTP--glucose-1-phosphate uridylyltransferase: A6035_10875.
- Starch => D-Glucose 1-phosphate. Starch + Orthophosphate <=> Amylose + D-Glucose 1-phosphate (R02111, EC 2.4.1.1). Catalysed by 4-alpha-glucanotransferase: A6035_04095.
- D-Glucose 6-phosphate <=> D-Fructose 6-phosphate (R00771, EC 5.3.1.9). Catalysed by glucose-6-phosphate isomerase: A6035_11105.
- UDP-glucose + D-Glucose 6-phosphate => alpha,alpha'-Trehalose 6-phosphate. UDP-glucose + alpha-D-Glucose 6-phosphate <=> UDP + alpha,alpha'-Trehalose 6-phosphate (R02737, EC 2.4.1.15). Catalysed by trehalose 6-phosphate synthase: A6035_03735.
- alpha,alpha'-Trehalose 6-phosphate => alpha,alpha-Trehalose. alpha,alpha'-Trehalose 6-phosphate + H2O <=> alpha,alpha-Trehalose + Orthophosphate (R02778, EC 3.1.3.12). Catalysed by trehalose 6-phosphate phosphatase: A6035_03220.
- D-Glucose 1-phosphate + ADP-glucose => alpha-Maltose 1-phosphate. ADP-glucose + D-Glucose 1-phosphate <=> ADP + alpha-Maltose 1-phosphate (R11530, EC 2.4.1.342). Catalysed by alpha-maltose-1-phosphate synthase: A6035_09605.
- alpha-Maltose 1-phosphate => Amylose. alpha-Maltose 1-phosphate + Amylose(n) <=> Orthophosphate + Amylose(n+2) (R09994, EC 2.4.99.16). Catalysed by starch synthase (maltosyl-transferring): A6035_09315.
- Cellobiose => D-Glucose. Cellobiose + H2O <=> 2 D-Glucose (R00306, EC 3.2.1.21). Catalysed by beta-glucosidase: A6035_10290.
- Cellodextrin => Cellobiose + D-Glucose. Cellodextrin + (n-2) H2O <=> (n-2) D-Glucose + Cellobiose (R02887, EC 3.2.1.21). Catalysed by beta-glucosidase: A6035_10290.
- Starch <=> Dextrin + Maltose (R02112, EC 3.2.1.1). Catalysed by maltose alpha-D-glucosyltransferase / alpha-amylase: A6035_03350.
- Maltose => D-Glucose. Maltose + H2O <=> 2 D-Glucose (R00028, EC 3.2.1.20). Catalysed by alpha-glucosidase: A6035_05490.
- Maltose <=> alpha,alpha-Trehalose (R01557, EC 5.4.99.16). Catalysed by maltose alpha-D-glucosyltransferase / alpha-amylase: A6035_03350.
- Maltose => D-Glucose + Amylose. Amylose + n D-Glucose <=> n Maltose (R05196, EC 2.4.1.25). Catalysed by 4-alpha-glucanotransferase: A6035_04095.
- Maltose => alpha-Maltose 1-phosphate. ATP + Maltose <=> ADP + alpha-Maltose 1-phosphate (R09945, EC 2.7.1.175). Catalysed by maltokinase: A6035_03345.
- Maltodextrin => Maltose. Maltodextrin + H2O <=> Maltose (R11262, EC 3.2.1.1). Catalysed by maltose alpha-D-glucosyltransferase / alpha-amylase: A6035_03350.
- Sucrose => D-Glucose + D-Fructose. Sucrose + H2O <=> D-Fructose + D-Glucose (R00801, EC 3.2.1.20). Catalysed by alpha-glucosidase: A6035_05490.
- beta-D-Glucoside => D-Glucose. beta-D-Glucoside + H2O <=> D-Glucose + ROH (R03527, EC 3.2.1.21). Catalysed by beta-glucosidase: A6035_10290.
